1-deoxy-D-xylulose 5-phosphate biosynthesis in Paracoccus haematequi

Class: Metabolic intermediate biosynthesis. Proteins placed by automatic annotation (unreviewed entries).

Sub-pathway: 1-deoxy-D-xylulose 5-phosphate from D-glyceraldehyde 3-phosphate and pyruvate
Step 1 of 1: 1-deoxy-D-xylulose-5-phosphate synthase (EC 2.2.1.7). Genes: dxs_1 (PARHAE_00532, A0A447IIM7)
  D-glyceraldehyde 3-phosphate + pyruvate + H(+) = 1-deoxy-D-xylulose 5-phosphate + CO2 [RHEA:12605]
